CMP-3-deoxy-D-manno-octulosonate biosynthesis in Candidatus Nucleicultrix amoebiphila FS5

Class: Nucleotide-sugar biosynthesis. Proteins placed by automatic annotation (unreviewed entries).

Sub-pathway: CMP-3-deoxy-D-manno-octulosonate from 3-deoxy-D-manno-octulosonate and CTP
Step 1 of 1: 3-deoxy-manno-octulosonate cytidylyltransferase (EC 2.7.7.38). Genes: kdsB (GQ61_01225, A0A1W6N341)
  3-deoxy-alpha-D-manno-oct-2-ulosonate + CTP = CMP-3-deoxy-beta-D-manno-octulosonate + diphosphate [RHEA:23448]
